Organism: Roseomonas mucosa. Proteins placed by automatic annotation (unreviewed entries).

Sub-pathway: AMP from IMP
Step 1 of 2: adenylosuccinate synthase (EC 6.3.4.4). Genes: purA (APZ41_010620, A0A1S8D5X9)
  IMP + L-aspartate + GTP = N(6)-(1,2-dicarboxyethyl)-AMP + GDP + phosphate + 2 H(+) [RHEA:15753]
Step 2 of 2: adenylosuccinate lyase (EC 4.3.2.2). Genes: APZ41_021185 (A0A1S8D0R2)
  N(6)-(1,2-dicarboxyethyl)-AMP = fumarate + AMP [RHEA:16853]
  (2S)-2-[5-amino-1-(5-phospho-beta-D-ribosyl)imidazole-4-carboxamido]succinate = 5-amino-1-(5-phospho-beta-D-ribosyl)imidazole-4-carboxamide + fumarate [RHEA:23920]

Pathway: AMP biosynthesis via de novo pathway (purine metabolism) in Roseomonas mucosa.
